Glutathione redox reactions I

Organism: Glycine soja
Source: Plant Reactome R-GSO-1119437

Inferred computationally, by protein orthology, from the curated rice pathway; names of forms and residue numbers follow that pathway's proteins.

Parent pathway: Cofactor biosyntheses

Steps in order:

(1) glutathione peroxidase
Inputs: H2O2 + 2 GSH
Outputs: GSSG + 2 H2O
Compartment: cytosol
Enzyme or catalyst: Glutathione peroxidase., glutathione peroxidase activity (EC 1.11.1.9)
Where:
  GSH = glutathionate(1-)
  GSSG = glutathione disulfide(2-)
  Glutathione peroxidase. = any of LOC114390234, LOC114393328, Homologues of glutathione peroxidase domain containing protein (LOC_OS04G46960.1), Homologues of glutathione peroxidase (LOC_OS11G18170.1)
  Homologues of glutathione peroxidase domain containing protein (LOC_OS04G46960.1) = any of LOC114421006, LOC114413369, LOC114373581, LOC114421004, LOC114424699, LOC114373580
  Homologues of glutathione peroxidase (LOC_OS11G18170.1) = any of LOC114413674, LOC114421229
Followed by: step 2

(2) Glutathione-disulfide reductase
Inputs: GSSG + NADPH + H+
Outputs: 2 GSH + NADP+
Compartment: cytosol
Enzyme or catalyst: Glutathione-disulfide reductase., glutathione-disulfide reductase (NADPH) activity (EC 1.8.1.7)
Where:
  Glutathione-disulfide reductase. = any of Homologues of glutathione-disulfide reductase (LOC_OS02G56850.1), Homologues of glutathione-disulfide reductase (LOC_OS03G06740.1)
  Homologues of glutathione-disulfide reductase (LOC_OS02G56850.1) = any of LOC114383740, LOC114391031
  Homologues of glutathione-disulfide reductase (LOC_OS03G06740.1) = any of LOC114372423, LOC114389519
Followed by: step 1

Members (14): LOC114372423, LOC114373580, LOC114373581, LOC114383740, LOC114389519, LOC114390234, LOC114391031, LOC114393328, LOC114413369, LOC114413674, LOC114421004, LOC114421006, LOC114421229, LOC114424699